L-proline biosynthesis in Sphingobium yanoikuyae ATCC 51230

Class: Amino-acid biosynthesis. Proteins placed by automatic annotation (unreviewed entries).

Sub-pathway: L-glutamate 5-semialdehyde from L-glutamate
Step 1 of 2: glutamate 5-kinase (EC 2.7.2.11). Genes: proB (HMPREF9718_00882, K9CX20)
  L-glutamate + ATP = L-glutamyl 5-phosphate + ADP [RHEA:14877]
Step 2 of 2: glutamate-5-semialdehyde dehydrogenase (EC 1.2.1.41). Genes: proA (HMPREF9718_02283, K9DB40)
  L-glutamate 5-semialdehyde + phosphate + NADP(+) = L-glutamyl 5-phosphate + NADPH + H(+) [RHEA:19541]

Sub-pathway: L-proline from L-glutamate 5-semialdehyde
Step 1 of 1: pyrroline-5-carboxylate reductase (EC 1.5.1.2). Genes: proC (HMPREF9718_03503, K9D8L4)
  L-proline + NADP(+) = (S)-1-pyrroline-5-carboxylate + NADPH + 2 H(+) [RHEA:14109]
  L-proline + NAD(+) = (S)-1-pyrroline-5-carboxylate + NADH + 2 H(+) [RHEA:14105]
